# Lipid metabolism > glycerolipid biosynthesis > triacylglycerol

Organism: Marchantia polymorpha
Source: MapMan bin assignment (PLAZA 5.0)

Lipid metabolism > glycerolipid biosynthesis > triacylglycerol > acyl-CoA:diacylglycerol acyltransferase activities (3):
Mapoly0012s0121, Mapoly0022s0098, Mapoly0035s0141

Lipid metabolism > glycerolipid biosynthesis > triacylglycerol > phospholipid:diacylglycerol acyltransferase activities (1):
- Mapoly0008s0119

Identifier: 5.2.3
Parent bin: Lipid metabolism > glycerolipid biosynthesis
Child terms with annotated genes: Lipid metabolism > glycerolipid biosynthesis > triacylglycerol > acyl-CoA:diacylglycerol acyltransferase activities (3); Lipid metabolism > glycerolipid biosynthesis > triacylglycerol > phospholipid:diacylglycerol acyltransferase activities (1)
